N(7)-methylguanine-tRNA biosynthesis in Streptomyces griseomycini

Class: tRNA modification. Proteins placed by automatic annotation (unreviewed entries).

Member: tRNA (guanine(46)-N(7))-methyltransferase (EC 2.1.1.33). Genes: trmB (FHS37_001797, A0A7W7LWQ5)
  guanosine(46) in tRNA + S-adenosyl-L-methionine = N(7)-methylguanosine(46) in tRNA + S-adenosyl-L-homocysteine [RHEA:42708]
